A KEGG organism pathway
Organism: Variovorax paradoxus B4 (Prokaryotes > Bacteria > Betaproteobacteria > Variovorax)
Derived from the reference map by orthology, which does not show that the pathway is active here.

[Genes]
- VAPA_1c29760: transcription-repair-coupling factor [K03723; EC 5.6.2.4]
- uvrA1 (VAPA_1c04560): UvrABC system protein A UvrA [K03701]
- uvrA2 (VAPA_1c48560): UvrABC system protein A [K03701]
- uvrB (VAPA_1c23100): uvrABC system protein B UvrB [K03702]
- uvrC (VAPA_1c18680): UvrABC system protein C Uvrc [K03703]
- pcrA (VAPA_1c04800): putative ATP-dependent DNA helicase PcrA [K03657; EC 5.6.2.4]
- VAPA_1c16330: DNA helicase II [K03657; EC 5.6.2.4]
- polA (VAPA_1c16370): DNA polymerase I PolA [K02335; EC 2.7.7.7]
- ligA (VAPA_1c26020): DNA ligase LigA [K01972; EC 6.5.1.2]
- VAPA_1c27470: putative helicase [K10844; EC 5.6.2.3]

Name of this pathway: Nucleotide excision repair - Variovorax paradoxus B4
KEGG pathway vpd03420
Class: Genetic Information Processing > Replication and repair
